Organism: Elaeis guineensis
Source: MapMan bin assignment (PLAZA 5.0)

SP family (47):
p5.00_sc00001_p0420, p5.00_sc00001_p0778, p5.00_sc00002_p0047, p5.00_sc00005_p0053, p5.00_sc00006_p0091, p5.00_sc00010_p0175, p5.00_sc00017_p0026, p5.00_sc00017_p0119, p5.00_sc00023_p0098, p5.00_sc00023_p0099, p5.00_sc00026_p0040, p5.00_sc00026_p0041, p5.00_sc00027_p0186, p5.00_sc00034_p0143, p5.00_sc00044_p0083, p5.00_sc00044_p0119, p5.00_sc00058_p0012, p5.00_sc00062_p0038, p5.00_sc00062_p0039, p5.00_sc00062_p0040, p5.00_sc00071_p0054, p5.00_sc00075_p0041, p5.00_sc00083_p0071, p5.00_sc00103_p0120, p5.00_sc00114_p0014,
p5.00_sc00116_p0067, p5.00_sc00116_p0069, p5.00_sc00116_p0085, p5.00_sc00128_p0063, p5.00_sc00132_p0012, p5.00_sc00137_p0008, p5.00_sc00154_p0024, p5.00_sc00163_p0008, p5.00_sc00166_p0017, p5.00_sc00230_p0002, p5.00_sc00233_p0006, p5.00_sc00251_p0003, p5.00_sc00251_p0006, p5.00_sc00259_p0002, p5.00_sc00288_p0010, p5.00_sc00361_p0003, p5.00_sc00361_p0004, p5.00_sc00505_p0004, p5.00_sc00659_p0001, p5.00_sc01876_p0001, p5.00_sc01876_p0002, p5.00_sc01897_p0001

Nitrate transporter (4):
p5.00_sc00003_p0351 p5.00_sc00008_p0103 p5.00_sc00008_p0105 p5.00_sc00379_p0009

N-acetylglucosamine transporter (3):
p5.00_sc00002_p0483, p5.00_sc00508_p0012, p5.00_sc00002_p0484

Organic anion transporter (2):
p5.00_sc00163_p0006 p5.00_sc00163_p0005

Iron-regulated metal cation transporter (2):
p5.00_sc00007_p0051, p5.00_sc00025_p0104

ATP:ADP antiporter (3):
p5.00_sc00018_p0258, p5.00_sc00104_p0006, p5.00_sc00039_p0037

Molybdate anion transporter (5):
p5.00_sc00016_p0181, p5.00_sc00024_p0048, p5.00_sc00169_p0036, p5.00_sc00574_p0001, p5.00_sc00574_p0002

Anion transporter (16):
p5.00_sc00027_p0062, p5.00_sc00014_p0061, p5.00_sc00027_p0063, p5.00_sc00261_p0009, p5.00_sc00142_p0026, p5.00_sc00013_p0174, p5.00_sc00080_p0049, p5.00_sc00052_p0035, p5.00_sc00027_p0064, p5.00_sc00660_p0001, p5.00_sc00027_p0109, p5.00_sc00073_p0069, p5.00_sc00093_p0015, p5.00_sc00015_p0017, p5.00_sc00003_p0280, p5.00_sc00003_p0281

Transporter (5):
p5.00_sc00049_p0091, p5.00_sc00072_p0092, p5.00_sc00127_p0037, p5.00_sc00128_p0076, p5.00_sc00128_p0077

DHA-1 family (10):
p5.00_sc00389_p0023, p5.00_sc00129_p0022, p5.00_sc00479_p0002, p5.00_sc00389_p0024, p5.00_sc00094_p0043, p5.00_sc01509_p0001, p5.00_sc00016_p0093, p5.00_sc01509_p0002, p5.00_sc00048_p0064, p5.00_sc00002_p0378

OCT family (10):
p5.00_sc00009_p0163, p5.00_sc00009_p0164, p5.00_sc00020_p0118, p5.00_sc00027_p0008, p5.00_sc00027_p0009, p5.00_sc00077_p0009, p5.00_sc00591_p0001, p5.00_sc00974_p0001, p5.00_sc00979_p0001, p5.00_sc02354_p0001

Sugar transporter (5):
p5.00_sc00017_p0118, p5.00_sc00011_p0095, p5.00_sc00103_p0119, p5.00_sc00054_p0104, p5.00_sc00123_p0048

Small transporter (8):
p5.00_sc00221_p0017, p5.00_sc00264_p0003, p5.00_sc00147_p0018, p5.00_sc00019_p0117, p5.00_sc00185_p0018, p5.00_sc00415_p0002, p5.00_sc00042_p0002, p5.00_sc00213_p0017

Phosphate transporter (13):
p5.00_sc02610_p0001, p5.00_sc00126_p0064, p5.00_sc00085_p0063, p5.00_sc00126_p0063, p5.00_sc00111_p0015, p5.00_sc00017_p0222, p5.00_sc00134_p0036, p5.00_sc00085_p0064, p5.00_sc00007_p0115, p5.00_sc00020_p0126, p5.00_sc00075_p0080, p5.00_sc00202_p0015, p5.00_sc00131_p0001

Phosphate transporter (7):
p5.00_sc00005_p0016, p5.00_sc00012_p0212, p5.00_sc00020_p0220, p5.00_sc00045_p0120, p5.00_sc00084_p0034, p5.00_sc00084_p0055, p5.00_sc00134_p0095

Organic phosphate/glycerol-3-phosphate permease (7):
p5.00_sc00122_p0062, p5.00_sc00023_p0031, p5.00_sc00080_p0043, p5.00_sc00023_p0156, p5.00_sc00122_p0063, p5.00_sc00218_p0002, p5.00_sc00002_p0166

Anion transporter (19):
p5.00_sc12711_p0001, p5.00_sc00006_p0087, p5.00_sc00005_p0080, p5.00_sc00426_p0004, p5.00_sc00045_p0166, p5.00_sc00006_p0086, p5.00_sc00045_p0178, p5.00_sc00034_p0041, p5.00_sc00012_p0183, p5.00_sc00012_p0184, p5.00_sc00045_p0179, p5.00_sc07974_p0001, p5.00_sc00632_p0004, p5.00_sc00003_p0274, p5.00_sc00027_p0046, p5.00_sc00426_p0005, p5.00_sc00013_p0062, p5.00_sc00006_p0088, p5.00_sc00027_p0043

MapMan bin: Solute transport > carrier-mediated transport > MFS superfamily
Identifier: 24.2.2
Parent bin: Solute transport > carrier-mediated transport
Child terms with annotated genes: Solute transport > carrier-mediated transport > MFS superfamily > SP family (47); Solute transport > carrier-mediated transport > MFS superfamily > nitrate transporter (NRT2) (4); Solute transport > carrier-mediated transport > MFS superfamily > N-acetylglucosamine transporter (NGT) (3); Solute transport > carrier-mediated transport > MFS superfamily > organic anion transporter (OATP) (2); Solute transport > carrier-mediated transport > MFS superfamily > iron-regulated metal cation transporter (FPN) (2); Solute transport > carrier-mediated transport > MFS superfamily > ATP:ADP antiporter (NTT) (3); Solute transport > carrier-mediated transport > MFS superfamily > molybdate anion transporter (MOT2) (5); Solute transport > carrier-mediated transport > MFS superfamily > anion transporter (Fabaceae-N70) (16); Solute transport > carrier-mediated transport > MFS superfamily > solute transporter (UNE2) (5); Solute transport > carrier-mediated transport > MFS superfamily > DHA-1 family (10); Solute transport > carrier-mediated transport > MFS superfamily > OCT family (10); Solute transport > carrier-mediated transport > MFS superfamily > sugar transporter (SUT/SUC) (5); Solute transport > carrier-mediated transport > MFS superfamily > small solute transporter (BT1) (8); Solute transport > carrier-mediated transport > MFS superfamily > phosphate transporter (PHT1) (13); Solute transport > carrier-mediated transport > MFS superfamily > phosphate transporter (PHT4) (7); Solute transport > carrier-mediated transport > MFS superfamily > organic phosphate/glycerol-3-phosphate permease (G3P) (7); Solute transport > carrier-mediated transport > MFS superfamily > anion transporter (NRT1/PTR) (19)
